A KEGG organism pathway
Organism: Drosophila willistoni (Eukaryotes > Animals > Insects > Diptera)
The steps and any description are KEGG's general ones. This genome's genes are matched to them by orthology.

Interactions and regulation (reference wiring, genes placed by orthology):
* Key: -> activation, -| inhibition, => induced expression, =| repressed expression, --- binding, -+- dissociation, ..> indirect effect, -/- lost interaction, ... state change.
* ds -> the complex of kibra + Mer (indirect effect)
* ft -> the complex of kibra + Mer (indirect effect)
* dco -> the complex of kibra + Mer (indirect effect)
* kibra -> the complex of sav + hpo (indirect effect)
* Rassf -| hpo
* hpo -> wts; mats (phosphorylation)
* wts -| yki (phosphorylation)
* jub -| sav; wts
* yki --- scalloped
* ds -> the complex of kibra + Mer + ex (indirect effect)
* ft -> the complex of kibra + Mer + ex (indirect effect)
* dco -> the complex of kibra + Mer + ex (indirect effect)
* kibra -> the complex of sav + hpo (indirect effect)
* wts -| yki
* Pak/Pak3 -> scalloped (indirect effect)

Genes:
* ds (6644094): protein dachsous [K16507]
* ft (6644335): cadherin-related tumor suppressor [K16669]
* dco (6649877): discs overgrown protein kinase [K08960; EC 2.7.11.1]
* Mer (6649024): moesin/ezrin/radixin homolog 2 [K16684]
* kibra (6647222): protein kibra [K16685]
* hpo (6640692): serine/threonine-protein kinase hippo [K04412]
* sav (6650891): scaffold protein salvador isoform X2 [K16686]
* wts (6651241): serine/threonine-protein kinase Warts [K08791; EC 2.7.11.1]
* mats (6651158): MOB kinase activator-like 1 [K06685]
* jub (6649085): LIM domain-containing protein jub isoform X2 [K16682]
* yki (6640548): transcriptional coactivator yorkie isoform X1 [K16687]
* scalloped (6649251): protein scalloped isoform X4 [K09448]
* ex (6642384): protein expanded [K16683]
* Rassf (6650515): serine-rich adhesin for platelets [K09851]
* Pak (6647872): serine/threonine-protein kinase Pak [K04409; EC 2.7.11.1]
* Pak3 (6651661): serine/threonine-protein kinase PAK 2 [K04409; EC 2.7.11.1]

The pathway described above: Hippo signaling pathway - multiple species - Drosophila willistoni
KEGG pathway dwi04392
Class: Environmental Information Processing > Signal transduction
